A KEGG organism pathway
Organism: Fructilactobacillus fructivorans (Prokaryotes > Bacteria > Bacilli > Fructilactobacillus)
The steps and any description are KEGG's general ones. This genome's genes are matched to them by orthology.

## Reactions
UDP-N-acetyl-D-glucosamine + di-trans,poly-cis-Undecaprenyl phosphate => N-Acetyl-alpha-D-glucosaminyl-diphospho-ditrans,octacis-undecaprenol. UDP-N-acetyl-D-glucosamine + di-trans,poly-cis-Undecaprenyl phosphate <=> N-Acetyl-alpha-D-glucosaminyl-diphospho-ditrans,octacis-undecaprenol + UMP (R12859, EC 2.7.8.33). Catalysed by UDP-GlcNAc:undecaprenyl-phosphate/decaprenyl-phosphate GlcNAc-1-phosphate transferase: LF543_05285.
N-Acetyl-alpha-D-glucosaminyl-diphospho-ditrans,octacis-undecaprenol + UDP-N-acetyl-D-mannosamine => N-Acetyl-beta-D-mannosaminyl-(1->4)-N-acetyl-alpha-D-glucosaminyl-diphospho-ditrans,octacis-undecaprenol. UDP-N-acetyl-D-mannosamine + N-Acetyl-alpha-D-glucosaminyl-diphospho-ditrans,octacis-undecaprenol <=> N-Acetyl-beta-D-mannosaminyl-(1->4)-N-acetyl-alpha-D-glucosaminyl-diphospho-ditrans,octacis-undecaprenol + UDP (R06129, EC 2.4.1.187). Catalysed by N-acetylglucosaminyldiphosphoundecaprenol N-acetyl-beta-D-mannosaminyltransferase: LF543_05550.
N-Acetyl-beta-D-mannosaminyl-(1->4)-N-acetyl-alpha-D-glucosaminyl-diphospho-ditrans,octacis-undecaprenol + CDP-glycerol => 4-O-[(2R)-1-Glycerophospho]-N-acetyl-beta-D-mannosaminyl-(1->4)-N-acetyl-alpha-D-glucosaminyl-diphospho-ditrans,octacis-undecaprenol. CDP-glycerol + N-Acetyl-beta-D-mannosaminyl-(1->4)-N-acetyl-alpha-D-glucosaminyl-diphospho-ditrans,octacis-undecaprenol <=> CMP + 4-O-[(2R)-1-Glycerophospho]-N-acetyl-beta-D-mannosaminyl-(1->4)-N-acetyl-alpha-D-glucosaminyl-diphospho-ditrans,octacis-undecaprenol (R12860, EC 2.7.8.44). Catalysed by teichoic acid glycerol-phosphate primase: LF543_03650.
CDP-glycerol + 4-O-[(2R)-1-Glycerophospho]-N-acetyl-beta-D-mannosaminyl-(1->4)-N-acetyl-alpha-D-glucosaminyl-diphospho-ditrans,octacis-undecaprenol => PolyGroP-WTA. n CDP-glycerol + 4-O-[(2R)-1-Glycerophospho]-N-acetyl-beta-D-mannosaminyl-(1->4)-N-acetyl-alpha-D-glucosaminyl-diphospho-ditrans,octacis-undecaprenol <=> n CMP + PolyGroP-WTA (R12861, EC 2.7.8.12). Catalysed by CDP-glycerol glycerophosphotransferase: LF543_02210, LF543_03640.
PolyGroP-WTA + UDP-D-glucose => alpha-Glycosylated WTA. n UDP-D-glucose + PolyGroP-WTA <=> n UDP + alpha-Glycosylated WTA (R12862, EC 2.4.1.52). Catalysed by poly(glycerol-phosphate) alpha-glucosyltransferase: LF543_06835.
Phosphatidylglycerol + Glc2-DAG => GroP-Glc2DAG. Phosphatidylglycerol + Glc2-DAG <=> 1,2-Diacyl-sn-glycerol + GroP-Glc2DAG (R12900, EC 2.7.8.20). Catalysed by lipoteichoic acid synthase: LF543_00540, LF543_02265, LF543_06160.
Phosphatidylglycerol + GroP-Glc2DAG => Polyglycerolphosphate lipoteichoic acid. n Phosphatidylglycerol + GroP-Glc2DAG <=> n 1,2-Diacyl-sn-glycerol + Polyglycerolphosphate lipoteichoic acid (R12901). Catalysed by lipoteichoic acid synthase: LF543_00540, LF543_02265, LF543_06160.
UDP-D-glucose + 1,2-Diacyl-sn-glycerol => alpha-Glc-DAG. UDP-D-glucose + 1,2-Diacyl-sn-glycerol <=> UDP + alpha-Glc-DAG (R12902, EC 2.4.1.337). Catalysed by 1,2-diacylglycerol 3-alpha-glucosyltransferase: LF543_02250.
UDP-D-galactose + alpha-Glc-DAG => GalGlc-DAG. UDP-D-galactose + alpha-Glc-DAG <=> UDP + GalGlc-DAG (R12903, EC 2.4.1.-). Catalysed by 1,2-diacylglycerol-3-alpha-glucose alpha-1,2-galactosyltransferase: LF543_02255.
Phosphatidylglycerol + GroP-Gal-Glc-DAG => Polyglycerolphosphate lipoteichoic acid. n Phosphatidylglycerol + GroP-Gal-Glc-DAG <=> n 1,2-Diacyl-sn-glycerol + Polyglycerolphosphate lipoteichoic acid (R12813). Catalysed by lipoteichoic acid synthase: LF543_00540, LF543_02265, LF543_06160.

## Other genes on the map
LF543_00775: LytR family transcriptional regulator [K01005; EC 2.7.8.-]
LF543_05510: LytR family transcriptional regulator [K01005; EC 2.7.8.-]

The pathway described above: Teichoic acid biosynthesis - Fructilactobacillus fructivorans
KEGG pathway lfv00552
Class: Metabolism > Glycan biosynthesis and metabolism

Teichoic acids (TAs) are a class of cell surface glycopolymers found in the cell wall of Gram-positive bacteria. They are anionic polymers consisting of glycerol phosphate (GroP) or ribitol phosphate (RboP) repeat units linked by phosphodiester bonds. There are two types of teichoic acids: wall teichoic acid (WTA), which is attached to peptidoglycan by a disaccharide linkage unit, and lipoteichoic acid (LTA), which is attached to the plasma membrane by the Glc-DAG anchor. The repat units of both WTA and LTA may further be modified by glycosyl residues and/or D-alanine esters, generating structural variations.
